Organism: Acrocarpospora corrugata. Proteins placed by automatic annotation (unreviewed entries).

Member: coproporphyrinogen III oxidase (coproporphyrin-forming) (EC 1.3.3.15). Genes: hemY (Acor_04530, A0A5M3VS04)
  coproporphyrinogen III + 3 O2 = coproporphyrin III + 3 H2O2 [RHEA:43436]
Member: coproporphyrin ferrochelatase (EC 4.99.1.9). Genes: hemH (Acor_05080, A0A5M3VNT5)
  Fe-coproporphyrin III + 2 H(+) = coproporphyrin III + Fe(2+) [RHEA:49572]

Pathway: protoheme biosynthesis (porphyrin-containing compound metabolism) in Acrocarpospora corrugata.
